Organism: Utricularia gibba
Source: MapMan bin assignment (PLAZA 5.0)

Genes assigned to this bin (1):
- unitig_22.g5357

MapMan bin: RNA processing > pre-mRNA splicing > spliceosome-associated non-snRNP MOS4-associated complex (MAC) > core components > component PRL1/MAC2
Identifier: 16.2.5.1.3
Parent bin: RNA processing > pre-mRNA splicing > spliceosome-associated non-snRNP MOS4-associated complex (MAC) > core components
